Organism: Setaria italica
Source: MapMan bin assignment (PLAZA 5.0)

Light-dependent (1):
Seita.3G014700

Light-dependent chaperone (3):
Seita.1G061500, Seita.6G145400, Seita.2G193700

MapMan bin: Coenzyme metabolism > chlorophyll metabolism > chlorophyll biosynthesis > protochlorophyllide oxidoreductase (POR) activities
Identifier: 7.13.1.4
Parent bin: Coenzyme metabolism > chlorophyll metabolism > chlorophyll biosynthesis
Child terms with annotated genes: Coenzyme metabolism > chlorophyll metabolism > chlorophyll biosynthesis > protochlorophyllide oxidoreductase (POR) activities > light-dependent POR (1); Coenzyme metabolism > chlorophyll metabolism > chlorophyll biosynthesis > protochlorophyllide oxidoreductase (POR) activities > light-dependent POR chaperone (CPP1) (3)
